# Protein modification > phosphorylation > protein serine/threonine phosphatase superfamily > PPP Fe-Zn-dependent phosphatase families

Organism: Oryza sativa ssp. indica
Source: MapMan bin assignment (PLAZA 5.0)

Protein modification > phosphorylation > protein serine/threonine phosphatase superfamily > PPP Fe-Zn-dependent phosphatase families > PP1-class phosphatase (5):
OsR498G0100904600.01, OsR498G0205020200.01, OsR498G0305643500.01, OsR498G0611677000.01, OsR498G0816232300.01

Protein modification > phosphorylation > protein serine/threonine phosphatase superfamily > PPP Fe-Zn-dependent phosphatase families > PP2A-class  phosphatase complexes (21):
OsR498G0100264200.01, OsR498G0101474500.01, OsR498G0203135000.01, OsR498G0203225400.01, OsR498G0203248800.01, OsR498G0305290200.01, OsR498G0306806200.01, OsR498G0307234100.01, OsR498G0307356300.01, OsR498G0408787800.01, OsR498G0509740100.01, OsR498G0509853800.01, OsR498G0511316100.01, OsR498G0612775700.01, OsR498G0612814100.01, OsR498G0713984000.01, OsR498G0815094200.01, OsR498G0916826000.01, OsR498G0917889800.01, OsR498G1018704300.01, OsR498G1018900500.01

Protein modification > phosphorylation > protein serine/threonine phosphatase superfamily > PPP Fe-Zn-dependent phosphatase families > PP4-class phosphatase complex (4):
- OsR498G0509774100.01
- OsR498G0100861600.01
- OsR498G0612202300.01
- OsR498G0916928500.01

Protein modification > phosphorylation > protein serine/threonine phosphatase superfamily > PPP Fe-Zn-dependent phosphatase families > PP5-class phosphatase (1):
OsR498G0509982500.01

Protein modification > phosphorylation > protein serine/threonine phosphatase superfamily > PPP Fe-Zn-dependent phosphatase families > PP6-class phosphatase (1):
- OsR498G0101802300.01

Protein modification > phosphorylation > protein serine/threonine phosphatase superfamily > PPP Fe-Zn-dependent phosphatase families > PPKL-class phosphatase (BSU/BSL) (3):
- OsR498G0306665600.01
- OsR498G0509723500.01
- OsR498G1222118200.01

Protein modification > phosphorylation > protein serine/threonine phosphatase superfamily > PPP Fe-Zn-dependent phosphatase families > Shewanella-like phosphatase (SLP) (2):
OsR498G1018639800.01, OsR498G1119742100.01

Identifier: 18.4.25.1
Parent bin: Protein modification > phosphorylation > protein serine/threonine phosphatase superfamily
Child terms with annotated genes: Protein modification > phosphorylation > protein serine/threonine phosphatase superfamily > PPP Fe-Zn-dependent phosphatase families > PP1-class phosphatase (5); Protein modification > phosphorylation > protein serine/threonine phosphatase superfamily > PPP Fe-Zn-dependent phosphatase families > PP2A-class  phosphatase complexes (21); Protein modification > phosphorylation > protein serine/threonine phosphatase superfamily > PPP Fe-Zn-dependent phosphatase families > PP4-class phosphatase complex (4); Protein modification > phosphorylation > protein serine/threonine phosphatase superfamily > PPP Fe-Zn-dependent phosphatase families > PP5-class phosphatase (1); Protein modification > phosphorylation > protein serine/threonine phosphatase superfamily > PPP Fe-Zn-dependent phosphatase families > PP6-class phosphatase (1); Protein modification > phosphorylation > protein serine/threonine phosphatase superfamily > PPP Fe-Zn-dependent phosphatase families > PPKL-class phosphatase (BSU/BSL) (3); Protein modification > phosphorylation > protein serine/threonine phosphatase superfamily > PPP Fe-Zn-dependent phosphatase families > Shewanella-like phosphatase (SLP) (2)
